xyloglucan biosynthesis

Organism: Catharanthus roseus
Source: CroseusCyc enzyme list, placed on PMN pathways by enzyme name (computationally predicted pathway/genome database)

Identifier: PWY-5936
Pathway class: Polysaccharide Biosynthesis
Evidence in the reference record: experimental
References: PMID 17011813, 12837954, 12032363

Summary (from the reference record of this pathway):
General Background Xyloglucan is the major component of the hemicellulose in cell walls of dicotyledon type I and non-graminaceous monocotyledons plants. It also exists in some seeds of trees growing in the tropical zone. Xyloglucan interacts with cellulose microfibrils via hydrogen bonds to form a structural network that is assumed to play a key role in cell wall integrity. Cross-linking between the xyloglucan chains is a major factor in the stability of the resulting three-dimensional matrix. Xyloglucan has a backbone of β-1,4-linked glucose residues, most of which are substituted in C-6 by α-D-xylosyl residues [PMID 8252539]. Some of the xylosyl residues are further substituted by (1,2)-β-D-galactosyl residues, and some of the galactosyl residues are capped by (1,2)-α-L-fucose [PMID 12837954, 17011813]. A common terminology uses G for basic non-substituted glucosyl units within a xylosylglycan, X for glucose residues substituted by α-D-xylose, L for glucose residues substituted by α-D-xylose and β-D-galactose, and F for glucose residues substituted by α-D-xylose, β-D-galactose and α-L-fucose. Fucosyl residues are typically absent from seed xyloglucans but present on the xyloglucans in the vegatative portions of the same plant. Most xylosylglucans consist of repeating heptasaccharide XXXG units. The average molecular weight of xyloglucan is more than 50 000. About This Pathway The biosynthesis of xyloglucan is still not well understood. It is well established that xyloglucan is assembled within Golgi stacks and transported in Golgi-derived vesicles to the cell wall. The glucan synthase that is involved in xyloglucan synthesis is likely encoded by AT3G28180 gene, characterized from Nasturtium and Arabidopsis [PMID 17488821]. Three xyloglucan 6-xylosyltransferase enzymes that catalyze the transfer of xylose from UDP-α-D-xylose onto β(1,4)-linked glucan chains have been reported from Arabidopsis thaliana [PMID 12032363, 16982611, 18557833]. Two of the enzymes (AT3G62720 and AT4G02500) were shown to preferentially add one xylose to unsubstituted glucans at the second position from the non-reducing end. When using cellohexaose (GGGGGG), the preferred substrate, the enzymes produced mostly GGXGGG, with GGXXGG also formed after long incubations with a high substrate ratio [PMID 16982611]. While the activity of the third enzyme, AT1G74380, has not been well characterized, it has been shown that a mutant lacking it shows a reduced xyloglucan content [PMID 18557833]. A xyloglucan galactosyltransferase (AT2G20370) that attaches an α-L-D-galactose residue specifically to the third xylose residue within the XXXG core structure has been reported from Arabidopsis [PMID 12837954]. Other galactosyltransferases may be necessary for galactosylation of other opsitions [PMID 15020758]. Finally, the Arabidopsis xyloglucan α-1,2-fucosyltransferase (AT2G03220) that attaches an α-L-fucose residue to the third xylose residue within the XXXG core structure has been identified and characterized [PMID 11854459].

Reaction steps:
1. UDP-α-D-glucose + a 1,4-β-D-glucan => a 1,4-β-D-glucan + UDP (EC 2.4.1.168; RXN-12419)
   no enzyme is linked to this step in the database
2. a 1,4-β-D-glucan + UDP-α-D-xylose => a GXGG xylogulcan + UDP (EC 2.4.2.39; RXN-9461)
   enzyme: xyloglucan 6-xylosyltransferase, encoded by CRO_137886, CRO_117249, CRO_118858, CRO_118859, CRO_128750, CRO_107291, CRO_129951, CRO_118703
3. a GXGG xylogulcan + 2 UDP-α-D-xylose => an XXXG xylogulcan + 2 UDP + 2 H+ (EC 2.4.2.39; RXN-12415)
   enzyme: xyloglucan 6-xylosyltransferase, encoded by CRO_137886, CRO_117249, CRO_118858, CRO_118859, CRO_128750, CRO_107291, CRO_129951, CRO_118703
4. UDP-α-D-galactose + an XXXG xylogulcan => an XXLG xylogulcan + UDP (RXN-9462)
   enzyme: xyloglucan galactosyltransferase, encoded by CRO_131951, CRO_132118, CRO_120469, CRO_133170, CRO_125965, CRO_125966
5. UDP-α-D-galactose + an XXLG xylogulcan => an XLLG xylogulcan + UDP (RXN-12418)
   no enzyme is linked to this step in the database
6. GDP-β-L-fucose + an XLLG xylogulcan => an XLFG xylogulcan + GDP + H+ (EC 2.4.1; RXN-9463)
   no enzyme is linked to this step in the database

Genes (14): CRO_137886, CRO_117249, CRO_118858, CRO_118859, CRO_128750, CRO_107291, CRO_129951, CRO_118703, CRO_131951, CRO_132118, CRO_120469, CRO_133170, CRO_125965, CRO_125966
